# Lipopolysaccharide biosynthesis - Thiomicrorhabdus immobilis
KEGG pathway tib00540
Organism: Thiomicrorhabdus immobilis (Prokaryotes > Bacteria > other Gammaproteobacteria > Thiomicrorhabdus)
Projected from a reference pathway through KEGG orthologs, so not all of it need apply to this organism.
Class: Metabolism > Glycan biosynthesis and metabolism

KDO2-lipid A biosynthesis, Raetz pathway, LpxL-LpxM type (module M00060, partly present)
(1) UDP-N-acetyl-alpha-D-glucosamine => UDP-3-O-(3-hydroxytetradecanoyl)-N-acetylglucosamine. (3R)-3-Hydroxytetradecanoyl-[acyl-carrier protein] + UDP-N-acetyl-alpha-D-glucosamine <=> Acyl-carrier protein + UDP-3-O-(3-hydroxytetradecanoyl)-N-acetylglucosamine (R04567, EC 2.3.1.129). Catalysed by UDP-N-acetylglucosamine acyltransferase: lpxA (THMIRHAM_12170).
(2) UDP-3-O-(3-hydroxytetradecanoyl)-N-acetylglucosamine => UDP-3-O-(3-hydroxytetradecanoyl)-D-glucosamine. UDP-3-O-(3-hydroxytetradecanoyl)-N-acetylglucosamine + H2O <=> UDP-3-O-(3-hydroxytetradecanoyl)-D-glucosamine + Acetate (R04587, EC 3.5.1.108). Catalysed by UDP-3-O-[3-hydroxymyristoyl] N-acetylglucosamine deacetylase: lpxC (THMIRHAM_16330).
(3) UDP-3-O-(3-hydroxytetradecanoyl)-D-glucosamine => UDP-2,3-bis(3-hydroxytetradecanoyl)glucosamine. UDP-3-O-(3-hydroxytetradecanoyl)-D-glucosamine + (3R)-3-Hydroxytetradecanoyl-[acyl-carrier protein] <=> UDP-2,3-bis(3-hydroxytetradecanoyl)glucosamine + Acyl-carrier protein (R04550, EC 2.3.1.191). Catalysed by UDP-3-O-[3-hydroxymyristoyl] glucosamine N-acyltransferase: lpxD (THMIRHAM_12190).
(4) UDP-2,3-bis(3-hydroxytetradecanoyl)glucosamine => Lipid X. UDP-2,3-bis(3-hydroxytetradecanoyl)glucosamine + H2O <=> UMP + Lipid X (R04549, EC 3.6.1.54). Catalysed by UDP-2,3-diacylglucosamine hydrolase: lpxH (THMIRHAM_13640).
(5) UDP-2,3-bis(3-hydroxytetradecanoyl)glucosamine + Lipid X => Lipid A disaccharide. UDP-2,3-bis(3-hydroxytetradecanoyl)glucosamine + Lipid X <=> UDP + Lipid A disaccharide (R04606, EC 2.4.1.182). Catalysed by lipid-A-disaccharide synthase: lpxB (THMIRHAM_12160).
(6) Lipid A disaccharide => 2,3,2'3'-Tetrakis(3-hydroxytetradecanoyl)-D-glucosaminyl-1,6-beta-D-glucosamine 1,4'-bisphosphate. ATP + Lipid A disaccharide <=> ADP + 2,3,2'3'-Tetrakis(3-hydroxytetradecanoyl)-D-glucosaminyl-1,6-beta-D-glucosamine 1,4'-bisphosphate (R04657, EC 2.7.1.130). Catalysed by tetraacyldisaccharide 4'-kinase: lpxK (THMIRHAM_09700).
(7) 2,3,2'3'-Tetrakis(3-hydroxytetradecanoyl)-D-glucosaminyl-1,6-beta-D-glucosamine 1,4'-bisphosphate => 3-Deoxy-D-manno-octulosonyl-lipid IV(A). Reaction R04658. No gene is listed for this step.
(8) 3-Deoxy-D-manno-octulosonyl-lipid IV(A) => KDO2-lipid IVA. Reaction R05074. No gene is listed for this step.
(9) KDO2-lipid IVA => Lauroyl-KDO2-lipid IV(A). Reaction R05146. No gene is listed for this step.
(10) Lauroyl-KDO2-lipid IV(A) => KDO2-lipid A. Reaction R05075. No gene is listed for this step.

Further reactions
  Lipid IVB => Deacyl-lipid IVB. Lipid IVB + H2O <=> Deacyl-lipid IVB + (R)-3-Hydroxymyristic acid (R12198, EC 3.1.1.-). Catalysed by lipid A 3-O-deacylase: THMIRHAM_04630.
  2,3,2'3'-Tetrakis(3-hydroxytetradecanoyl)-D-glucosaminyl-1,6-beta-D-glucosamine 1,4'-bisphosphate => Deacyl-lipid IVA. 2,3,2'3'-Tetrakis(3-hydroxytetradecanoyl)-D-glucosaminyl-1,6-beta-D-glucosamine 1,4'-bisphosphate + H2O <=> Deacyl-lipid IVA + (R)-3-Hydroxymyristic acid (R12199, EC 3.1.1.-). Catalysed by lipid A 3-O-deacylase: THMIRHAM_04630.
  D-Arabinose 5-phosphate => 3-Deoxy-D-manno-octulosonate 8-phosphate. 3-Deoxy-D-manno-octulosonate 8-phosphate + Orthophosphate <=> Phosphoenolpyruvate + D-Arabinose 5-phosphate + H2O (R03254, EC 2.5.1.55). Catalysed by 2-dehydro-3-deoxyphosphooctonate aldolase (KDO 8-P synthase): kdsA (THMIRHAM_12020).
  3-Deoxy-D-manno-octulosonate 8-phosphate => 3-Deoxy-D-manno-octulosonate. 3-Deoxy-D-manno-octulosonate 8-phosphate + H2O <=> 3-Deoxy-D-manno-octulosonate + Orthophosphate (R03350, EC 3.1.3.45). Catalysed by 3-deoxy-D-manno-octulosonate 8-phosphate phosphatase (KDO 8-P phosphatase): THMIRHAM_05770.
  3-Deoxy-D-manno-octulosonate => CMP-3-deoxy-D-manno-octulosonate. CTP + 3-Deoxy-D-manno-octulosonate <=> Diphosphate + CMP-3-deoxy-D-manno-octulosonate (R03351, EC 2.7.7.38). Catalysed by 3-deoxy-manno-octulosonate cytidylyltransferase (CMP-KDO synthetase): kdsB_1 (THMIRHAM_09720), kdsB_3 (THMIRHAM_22030).
  Sedoheptulose 7-phosphate <=> D-glycero-beta-D-manno-Heptose 7-phosphate (R05645, EC 5.3.1.28). Catalysed by D-sedoheptulose 7-phosphate isomerase: gmhA (THMIRHAM_04660).
  D-glycero-beta-D-manno-Heptose 7-phosphate => D-glycero-beta-D-manno-Heptose 1,7-bisphosphate. ATP + D-glycero-beta-D-manno-Heptose 7-phosphate <=> ADP + D-glycero-beta-D-manno-Heptose 1,7-bisphosphate (R05646, EC 2.7.1.167). Catalysed by D-beta-D-heptose 7-phosphate kinase / D-beta-D-heptose 1-phosphate adenosyltransferase: hldE (THMIRHAM_04650).
  D-glycero-beta-D-manno-Heptose 1,7-bisphosphate => D-glycero-beta-D-manno-Heptose 1-phosphate. D-glycero-beta-D-manno-Heptose 1,7-bisphosphate + H2O <=> D-glycero-beta-D-manno-Heptose 1-phosphate + Orthophosphate (R05647, EC 3.1.3.82). Catalysed by D-glycero-D-manno-heptose 1,7-bisphosphate phosphatase: THMIRHAM_04180.
  D-glycero-beta-D-manno-Heptose 1-phosphate => ADP-D-glycero-beta-D-manno-heptose. ATP + D-glycero-beta-D-manno-Heptose 1-phosphate <=> Diphosphate + ADP-D-glycero-beta-D-manno-heptose (R05644, EC 2.7.7.70). Catalysed by D-beta-D-heptose 7-phosphate kinase / D-beta-D-heptose 1-phosphate adenosyltransferase: hldE.
  ADP-D-glycero-beta-D-manno-heptose <=> ADP-L-glycero-beta-D-manno-heptose (R05176, EC 5.1.3.20). Catalysed by ADP-L-glycero-D-manno-heptose 6-epimerase: hldD (THMIRHAM_17350).
  Sedoheptulose 7-phosphate <=> D-glycero-alpha-D-manno-Heptose 7-phosphate (R09769, EC 5.3.1.28). Catalysed by D-sedoheptulose 7-phosphate isomerase: gmhA.
  D-glycero-alpha-D-manno-Heptose 1,7-bisphosphate => D-glycero-alpha-D-manno-Heptose 1-phosphate. D-glycero-alpha-D-manno-Heptose 1,7-bisphosphate + H2O <=> D-glycero-alpha-D-manno-Heptose 1-phosphate + Orthophosphate (R09771, EC 3.1.3.83). Catalysed by D-glycero-D-manno-heptose 1,7-bisphosphate phosphatase: THMIRHAM_04180.
  D-Arabinose 5-phosphate <=> D-Ribulose 5-phosphate (R01530, EC 5.3.1.13). Catalysed by arabinose-5-phosphate isomerase: kpsF (THMIRHAM_04620).

Other genes on the map
  waaC (THMIRHAM_17340): ADP-heptose--LPS heptosyltransferase [K02841; EC 2.4.99.23]
